# Protein export - Leptosomus discolor (cuckoo roller)
KEGG pathway ldi03060
Organism: Leptosomus discolor (cuckoo roller) (Eukaryotes > Animals > Birds > other Telluraves)
Derived from the reference map by orthology, which does not show that the pathway is active here.
Class: Genetic Information Processing > Folding, sorting and degradation

Genes
SRP54 (104348244): signal recognition particle 54 kDa protein isoform X1 [K03106; EC 3.6.5.4]
SEC61A1 (104341174): protein transport protein Sec61 subunit alpha isoform 1 [K10956]
SEC61A2 (104354552): protein transport protein Sec61 subunit alpha isoform 2 [K10956]
SEC61B (104346856): protein transport protein Sec61 subunit beta [K09481]
SEC61G (104349372): protein transport protein Sec61 subunit gamma [K07342]
SEC62 (104348969): LOW QUALITY PROTEIN: translocation protein SEC62 [K12275]
SEC63 (104342399): translocation protein SEC63 homolog [K09540]
HSPA5 (104340501): 78 kDa glucose-regulated protein [K09490; EC 5.6.1.10]
SRP9 (104340507): signal recognition particle 9 kDa protein [K03109]
SRP14 (104351368): signal recognition particle 14 kDa protein [K03104]
UBA7 (104346757): ubiquitin-like modifier-activating enzyme 1 [K03108]
SRP72 (104352070): signal recognition particle subunit SRP72 [K03108]
SRP68 (104340525): signal recognition particle subunit SRP68 [K03107]
SRP19 (104351290): signal recognition particle 19 kDa protein [K03105]
SRPRA (104347518): signal recognition particle receptor subunit alpha [K13431]
SRPRB (104350668): signal recognition particle receptor subunit beta [K12272]
GET4 (104341070): Golgi to ER traffic protein 4 homolog [K23387]
SGTA (104346779): small glutamine-rich tetratricopeptide repeat-containing protein alpha-like [K16365]
GET1 (104346127): tail-anchored protein insertion receptor WRB [K22384]
TMEM208 (104352828): transmembrane protein 208 [K27164]
SPCS1 (104342759): signal peptidase complex subunit 1 [K12946; EC 3.4.-.-]
SPCS2 (104349639): signal peptidase complex subunit 2 [K12947; EC 3.4.-.-]
SPCS3 (104348631): signal peptidase complex subunit 3 [K12948; EC 3.4.-.-]
SEC11A (104345698): signal peptidase complex catalytic subunit SEC11A isoform X1 [K13280; EC 3.4.21.89]
SEC11C (104347140): signal peptidase complex catalytic subunit SEC11C [K13280; EC 3.4.21.89]
IMMP1L (104346620): mitochondrial inner membrane protease subunit 1 [K09647; EC 3.4.21.-]
104345829: mitochondrial inner membrane protease subunit 2-like [K09648; EC 3.4.21.-]
